Cell cycle organisation > DNA replication > preinitiation > origin recognition complex > component ORC6
Helianthus annuus, MapMan bin assignment (PLAZA 5.0)

Identifier: 13.2.1.1.6
Parent bin: Cell cycle organisation > DNA replication > preinitiation > origin recognition complex

Genes assigned to this bin (3):
- HanXRQChr08g0210501
- HanXRQChr12g0362561
- HanXRQChr13g0418021
